Organism: Aquimonas voraii. Proteins placed by automatic annotation (unreviewed entries).

Sub-pathway: adenosylcobalamin from cob(II)yrinate a,c-diamide
Step 2 of 7: corrinoid adenosyltransferase (EC 2.5.1.17). Genes: SAMN04488509_102210 (A0A1G6UA34)
  2 cob(II)alamin + reduced [electron-transfer flavoprotein] + 2 ATP = 2 adenosylcob(III)alamin + 2 triphosphate + oxidized [electron-transfer flavoprotein] + 3 H(+) [RHEA:28671]
  2 cob(II)yrinate a,c diamide + reduced [electron-transfer flavoprotein] + 2 ATP = 2 adenosylcob(III)yrinate a,c-diamide + 2 triphosphate + oxidized [electron-transfer flavoprotein] + 3 H(+) [RHEA:11528]

Pathway: adenosylcobalamin biosynthesis (cofactor biosynthesis) in Aquimonas voraii.
